MapMan bin: Solute transport > carrier-mediated transport > APC superfamily > metal cation transporter (NRAMP)
Species: Durio zibethinus
Database: MapMan bin assignment (PLAZA 5.0)
Identifier: 24.2.3.10
Parent bin: Solute transport > carrier-mediated transport > APC superfamily

Genes assigned to this bin (8):
Duzib041G0780, Duzib041G0663, Duzib187G0181, Duzib093G1780, Duzib041G0575, Duzib041G0468, Duzib264G0981, Duzib192G0942
